L-serine biosynthesis in Thermovirga lienii DSM 17291

Class: Amino-acid biosynthesis. Proteins placed by automatic annotation (unreviewed entries).

Sub-pathway: L-serine from 3-phospho-D-glycerate
Step 1 of 3: phosphoglycerate dehydrogenase (EC 1.1.1.95); 2-oxoglutarate reductase (EC 1.1.1.399). Genes: Tlie_0816 (G7V9J9)
  (2R)-3-phosphoglycerate + NAD(+) = 3-phosphooxypyruvate + NADH + H(+) [RHEA:12641]
  (R)-2-hydroxyglutarate + NAD(+) = 2-oxoglutarate + NADH + H(+) [RHEA:49612]
